External stimuli response > light > UV-A/blue light > PLP-mediated photoperception > photoreceptor (PLP)
Citrus clementina, MapMan bin assignment (PLAZA 5.0)

Identifier: 26.1.2.4.1
Parent bin: External stimuli response > light > UV-A/blue light > PLP-mediated photoperception

Genes assigned to this bin (1):
- LOC18045171 (protein TWIN LOV 1)
